Polypeptide chain elongation in Enterococcus ratti

Class: Protein biosynthesis. Proteins placed by automatic annotation (unreviewed entries).

Other members. Genes: efp (RV14_GL000538, A0A1L8WIE2)
